CTP biosynthesis via salvage pathway in Enterobacillus tribolii

Class: Pyrimidine metabolism. Proteins placed by automatic annotation (unreviewed entries).

Sub-pathway: CTP from cytidine
Step 1 of 3: uridine/cytidine kinase (EC 2.7.1.48). Genes: udk (C8D90_101115, A0A370R3Q2)
  cytidine + ATP = CMP + ADP + H(+) [RHEA:24674]
  uridine + ATP = UMP + ADP + H(+) [RHEA:16825]
